L-methionine biosynthesis via de novo pathway in Thermosipho japonicus

Class: Amino-acid biosynthesis. Proteins placed by automatic annotation (unreviewed entries).

Sub-pathway: L-homoserine from L-aspartate
Step 1 of 3: aspartate kinase (EC 2.7.2.4). Genes: HNP65_001688 (A0A841GPR5)
  L-aspartate + ATP = 4-phospho-L-aspartate + ADP [RHEA:23776]

Sub-pathway: L-methionine from L-homocysteine (MetH route)
Step 1 of 1: methionine synthase (EC 2.1.1.13). Genes: HNP65_001898 (A0A841GM10)
  (6S)-5-methyl-5,6,7,8-tetrahydrofolate + L-homocysteine = (6S)-5,6,7,8-tetrahydrofolate + L-methionine [RHEA:11172]
